Glycolate biosynthesis in Microvirga flocculans

Class: Organic acid metabolism. Proteins placed by automatic annotation (unreviewed entries).

Sub-pathway: glycolate from 2-phosphoglycolate
Step 1 of 1: phosphoglycolate phosphatase (EC 3.1.3.18). Genes: GGR34_001022 (A0A7W6IDB4)
  2-phosphoglycolate + H2O = glycolate + phosphate [RHEA:14369]
